Path2Models BMID000000142439: genome-scale metabolic model of Pseudomonas poae RE*1-1-14
Generated automatically from KEGG and MetaCyc with the SuBliMinaL Toolbox for the Path2Models project (PMID 24180668). The file also holds 1117 placeholder transport steps without genes, one for each metabolite, which are not listed.

The model has 1108 reactions, 2177 metabolites and 769 genes. Metabolites by compartment: intracellular 1073, extracellular 1071, biomass 33.
The model assigns no subsystems; reactions are grouped by the KEGG pathway of their KEGG reaction, so a group may be only a fragment of its pathway. Arrows are two-way because the pipeline did not curate directions.

Subsystems (reactions, genes):
- Purine metabolism: 83, 71
- Arginine and proline metabolism: 52, 54
- Porphyrin and chlorophyll metabolism: 45, 37
- Pyrimidine metabolism: 43, 43
- Glycolysis / Gluconeogenesis: 40, 39
- Pyruvate metabolism: 36, 49
- Fatty acid degradation: 33, 24
- Pentose phosphate pathway: 32, 27
- Valine, leucine and isoleucine degradation: 31, 34
- Phenylalanine, tyrosine and tryptophan biosynthesis: 31, 28
- Glycine, serine and threonine metabolism: 30, 33
- Alanine, aspartate and glutamate metabolism: 30, 31
- Amino sugar and nucleotide sugar metabolism: 28, 23
- Fatty acid biosynthesis: 28, 25
- Cysteine and methionine metabolism: 27, 27
- Folate biosynthesis: 27, 19
- Glyoxylate and dicarboxylate metabolism: 26, 38
- One carbon pool by folate: 26, 16
- Citrate cycle (TCA cycle): 25, 30
- Carbon fixation pathways in prokaryotes: 25, 53
- Valine, leucine and isoleucine biosynthesis: 24, 14
- Methane metabolism: 23, 29
- Starch and sucrose metabolism: 23, 23
- Aminoacyl-tRNA biosynthesis: 23, 26
- Reactions with no subsystem: 22, 41
- Ubiquinone and other terpenoid-quinone biosynthesis: 22, 16
- Butanoate metabolism: 21, 34
- Fatty acid elongation: 20, 17
- Glycerophospholipid metabolism: 19, 23
- Pantothenate and CoA biosynthesis: 18, 18
- Lipopolysaccharide biosynthesis: 18, 15
- Carbon fixation in photosynthetic organisms: 17, 13
- Propanoate metabolism: 17, 26
- Benzoate degradation: 17, 25
- Vitamin B6 metabolism: 17, 8
- Nicotinate and nicotinamide metabolism: 17, 15
- Fructose and mannose metabolism: 16, 12
- Terpenoid backbone biosynthesis: 16, 15
- Phenylalanine metabolism: 16, 23
- Nitrogen metabolism: 15, 18
- Lysine biosynthesis: 15, 16
- Histidine metabolism: 15, 20
- Biotin metabolism: 15, 20
- Glutathione metabolism: 14, 20
- Peptidoglycan biosynthesis: 14, 12
- Inositol phosphate metabolism: 13, 11
- Aminobenzoate degradation: 13, 15
- Tyrosine metabolism: 13, 15
- Sulfur metabolism: 13, 15
- Chlorocyclohexane and chlorobenzene degradation: 13, 7
- Toluene degradation: 13, 6
- Riboflavin metabolism: 12, 9
- Tryptophan metabolism: 11, 25
- Cyanoamino acid metabolism: 10, 10
- Thiamine metabolism: 10, 9
- Biosynthesis of unsaturated fatty acids: 9, 20
- Lysine degradation: 9, 20
- Chloroalkane and chloroalkene degradation: 9, 10
- Galactose metabolism: 8, 8
- Glycerolipid metabolism: 8, 12
- beta-Alanine metabolism: 8, 14
- Streptomycin biosynthesis: 8, 10
- Pentose and glucuronate interconversions: 7, 9
- Ascorbate and aldarate metabolism: 7, 8
- D-Glutamine and D-glutamate metabolism: 7, 13
- Selenocompound metabolism: 7, 8
- Styrene degradation: 6, 8
- Xylene degradation: 6, 3
- Taurine and hypotaurine metabolism: 5, 8
- C5-Branched dibasic acid metabolism: 5, 8
- Dioxin degradation: 5, 2
- Fluorobenzoate degradation: 5, 3
- Phosphonate and phosphinate metabolism: 5, 5
- Synthesis and degradation of ketone bodies: 4, 9
- Polyketide sugar unit biosynthesis: 4, 5
- Lipoic acid metabolism: 4, 2
- Atrazine degradation: 3, 4
- Glucosinolate biosynthesis: 3, 3
- Geraniol degradation: 3, 5
- Caprolactam degradation: 3, 7
- Butirosin and neomycin biosynthesis: 3, 2
- Arachidonic acid metabolism: 3, 5
- Nitrotoluene degradation: 3, 1
- Limonene and pinene degradation: 3, 7
- Penicillin and cephalosporin biosynthesis: 2, 2
- Isoquinoline alkaloid biosynthesis: 2, 4
- Tropane, piperidine and pyridine alkaloid biosynthesis: 2, 4
- D-Alanine metabolism: 2, 3
- Naphthalene degradation: 2, 2
- Retinol metabolism: 2, 1
- Novobiocin biosynthesis: 1, 4
- Polycyclic aromatic hydrocarbon degradation: 1, 2
- Benzoxazinoid biosynthesis: 1, 1
- Biosynthesis of vancomycin group antibiotics: 1, 1
- Tetracycline biosynthesis: 1, 5
- Aflatoxin biosynthesis: 1, 5
- Biosynthesis of type II polyketide products: 1, 1
- Zeatin biosynthesis: 1, 1
- Ethylbenzene degradation: 1, 1
- Phenylpropanoid biosynthesis: 1, 2
- Biosynthesis of ansamycins: 1, 1

Biomass reaction BIOMASS_REACTION: glycine + L-tyrosine zwitterion + L-aspartate(1-) + L-lysinium(1+) + L-threonine zwitterion + L-isoleucine zwitterion + L-leucine zwitterion + L-valine zwitterion + L-argininium(1+) + L-asparagine zwitterion + glutamate(1-) + L-glutamine zwitterion + L-proline + L-histidine zwitterion + L-alanine zwitterion + L-serine + L-cysteine zwitterion + L-methionine zwitterion + L-phenylalanine + L-tryptophan zwitterion + AMP + GMP(3-) + CMP + UMP(2-) + dAMP + dGMP(2-) + dCMP(2-) + dTMP + glycogen + ATP => ADP + phosphate + biomass